1-deoxy-D-xylulose 5-phosphate biosynthesis in Leptospira alstonii serovar Pingchang str. 80-412

Class: Metabolic intermediate biosynthesis. Proteins placed by automatic annotation (unreviewed entries).

Sub-pathway: 1-deoxy-D-xylulose 5-phosphate from D-glyceraldehyde 3-phosphate and pyruvate
Step 1 of 1: 1-deoxy-D-xylulose-5-phosphate synthase (EC 2.2.1.7). Genes: dxs (LEP1GSC193_4055, T0FS51)
  D-glyceraldehyde 3-phosphate + pyruvate + H(+) = 1-deoxy-D-xylulose 5-phosphate + CO2 [RHEA:12605]
